# D-Amino acid metabolism - Nocardiopsis dassonvillei
KEGG pathway nda00470
Organism: Nocardiopsis dassonvillei (Prokaryotes > Bacteria > Actinomycetota > Nocardiopsis)
Genes are placed on KEGG's reference pathway by orthology. The organism may not use every step.
Class: Metabolism > Metabolism of other amino acids

[Reactions]
* 2,5-Dioxopentanoate => 2-Oxoglutarate. 2,5-Dioxopentanoate + NADP+ + H2O <=> 2-Oxoglutarate + NADPH + H+ (R00264, EC 1.2.1.26). Catalysed by 2,5-dioxopentanoate dehydrogenase: Ndas_2498.
* D-Arginine => D-Ornithine. D-Arginine + H2O <=> D-Ornithine + Urea (R02458, EC 3.5.3.10). Catalysed by guanidinobutyrase / D-arginase: Ndas_2241.
* L-Alanine <=> D-Alanine (R00401, EC 5.1.1.1). Catalysed by alanine racemase: Ndas_4045, Ndas_5375.
* D-Alanine => D-Alanyl-D-alanine. ATP + 2 D-Alanine <=> ADP + Orthophosphate + D-Alanyl-D-alanine (R01150, EC 6.3.2.4). Catalysed by D-alanine-D-alanine ligase: Ndas_0192, Ndas_2236, Ndas_5376.
* D-Glutamine => D-Glutamate. D-Glutamine + H2O <=> D-Glutamate + Ammonia (R01579, EC 3.5.1.2). Catalysed by glutaminase: Ndas_4418; phosphoribosylformylglycinamidine synthase subunit PurQ / glutaminase: Ndas_5412.
* D-Glutamate => UDP-N-acetylmuramoyl-L-alanyl-D-glutamate. ATP + UDP-N-acetylmuramoyl-L-alanine + D-Glutamate <=> ADP + Orthophosphate + UDP-N-acetylmuramoyl-L-alanyl-D-glutamate (R02783, EC 6.3.2.9). Catalysed by UDP-N-acetylmuramoylalanine--D-glutamate ligase: Ndas_0895.
* L-Glutamate <=> D-Glutamate (R00260, EC 5.1.1.3). Catalysed by glutamate racemase: Ndas_3341; alanine/glutamate racemase: Ndas_1630.
* D-Phenylalanine => Phenylpyruvate. D-Phenylalanine + H2O + Quinone <=> Phenylpyruvate + Ammonia + Hydroquinone (R01374, EC 1.4.5.1). Catalysed by D-amino-acid dehydrogenase: Ndas_0827.
* LL-2,6-Diaminoheptanedioate <=> meso-2,6-Diaminoheptanedioate (R02735, EC 5.1.1.7). Catalysed by diaminopimelate epimerase: Ndas_0677.
* meso-2,6-Diaminoheptanedioate => L-Lysine. meso-2,6-Diaminoheptanedioate <=> L-Lysine + CO2 (R00451, EC 4.1.1.20). Catalysed by diaminopimelate decarboxylase: Ndas_0317.
